A KEGG organism pathway
Organism: Gimesia fumaroli (Prokaryotes > Bacteria > Planctomycetota > Gimesia)
The steps and any description are KEGG's general ones. This genome's genes are matched to them by orthology.

[Reactions]
  2-Oxo-3-hydroxy-4-phosphobutanoate <=> O-Phospho-4-hydroxy-L-threonine. O-Phospho-4-hydroxy-L-threonine + 2-Oxoglutarate <=> 2-Oxo-3-hydroxy-4-phosphobutanoate + L-Glutamate (R05085, EC 2.6.1.52). Catalysed by phosphoserine aminotransferase: serC (Enr17x_35280).
  3-Amino-2-oxopropyl phosphate => Pyridoxine phosphate. 3-Amino-2-oxopropyl phosphate + 1-Deoxy-D-xylulose 5-phosphate <=> Pyridoxine phosphate + Orthophosphate + 2 H2O (R05838, EC 2.6.99.2). Catalysed by pyridoxine 5-phosphate synthase: pdxJ (Enr17x_41430).
  Pyridoxine phosphate => Pyridoxal phosphate. Pyridoxine phosphate + Oxygen <=> Hydrogen peroxide + Pyridoxal phosphate (R00278, EC 1.4.3.5). Catalysed by pyridoxamine 5'-phosphate oxidase: Enr17x_09130.
  O-Phospho-4-hydroxy-L-threonine => 4-Hydroxy-L-threonine. O-Phospho-4-hydroxy-L-threonine + H2O <=> 4-Hydroxy-L-threonine + Orthophosphate (R05086, EC 4.2.3.1). Catalysed by threonine synthase: thrC_1 (Enr17x_17040), thrC_2 (Enr17x_20110), thrC_3 (Enr17x_59840).
  Pyridoxine <=> Pyridoxal. Pyridoxine + Oxygen <=> Pyridoxal + Hydrogen peroxide (R01711, EC 1.4.3.5). Catalysed by pyridoxamine 5'-phosphate oxidase: Enr17x_09130.
  Pyridoxamine phosphate => Pyridoxal phosphate. Pyridoxamine phosphate + H2O + Oxygen <=> Pyridoxal phosphate + Ammonia + Hydrogen peroxide (R00277, EC 1.4.3.5). Catalysed by pyridoxamine 5'-phosphate oxidase: Enr17x_09130.
  Pyridoxamine <=> Pyridoxal. Pyridoxamine + H2O + Oxygen <=> Pyridoxal + Ammonia + Hydrogen peroxide (R01710, EC 1.4.3.5). Catalysed by pyridoxamine 5'-phosphate oxidase: Enr17x_09130.

This pathway is Vitamin B6 metabolism - Gimesia fumaroli.
KEGG pathway gfm00750
Class: Metabolism > Metabolism of cofactors and vitamins
